L-arginine biosynthesis in Acromyrmex insinuator

Class: Amino-acid biosynthesis. Proteins placed by automatic annotation (unreviewed entries).

Other members. Genes: Ass1 (G6Z75_0014537, A0A836EPV3)
